N-acetylneuraminate degradation in Lacticaseibacillus thailandensis DSM 22698 = JCM 13996

Class: Amino-sugar metabolism. Proteins placed by automatic annotation (unreviewed entries).

Sub-pathway: D-fructose 6-phosphate from N-acetylneuraminate
Step 3 of 5: N-acylglucosamine-6-phosphate 2-epimerase (EC 5.1.3.9). Genes: nanE (FD19_GL001721, A0A0R2CG96)
  an N-acyl-D-glucosamine 6-phosphate = an N-acyl-D-mannosamine 6-phosphate [RHEA:23932]
Step 5 of 5: glucosamine-6-phosphate deaminase (EC 3.5.99.6). Genes: nagB (FD19_GL001875, A0A0R2C4C9)
  alpha-D-glucosamine 6-phosphate + H2O = beta-D-fructose 6-phosphate + NH4(+) [RHEA:12172]
